Ribosome 50S subunit in Bacillus anthracis Ames

Genome GCF_000007845.1 (Bacilli); 32 of 33 orthologous groups present.

- RplA, Ribosomal protein L1 (COG0081): BA_RS00550 (WP_002020168.1, 230 aa)
- RplB, Ribosomal protein L2 (COG0090): BA_RS00625 (WP_000511580.1, 276 aa)
- RplC, Ribosomal protein L3 (COG0087): BA_RS00610 (WP_000160207.1, 210 aa)
- RplD, Ribosomal protein L4 (COG0088): BA_RS00615 (WP_001127258.1, 207 aa)
- RplE, Ribosomal protein L5 (COG0094): BA_RS00670 (WP_001080834.1, 179 aa)
- RplF, Ribosomal protein L6P/L9E (COG0097): BA_RS00685 (WP_000086558.1, 179 aa)
- RplI, Ribosomal protein L9 (COG0359): BA_RS26965 (WP_000864235.1, 148 aa)
- RplJ, Ribosomal protein L10 (COG0244): BA_RS00555 (WP_000048716.1, 166 aa)
- RplK, Ribosomal protein L11 (COG0080): BA_RS00545 (WP_001085872.1, 141 aa)
- RplL, Ribosomal protein L7/L12 (COG0222): BA_RS00560 (WP_000159736.1, 119 aa)
- RplM, Ribosomal protein L13 (COG0102): BA_RS00775 (WP_001260793.1, 145 aa)
- RplN, Ribosomal protein L14 (COG0093): BA_RS00660 (WP_000615912.1, 122 aa)
- RplO, Ribosomal protein L15 (COG0200): BA_RS00705 (WP_000766080.1, 146 aa)
- RplP, Ribosomal protein L16/L10AE (COG0197): BA_RS00645 (WP_000928969.1, 144 aa)
- RplQ, Ribosomal protein L17 (COG0203): BA_RS00750 (WP_000331490.1, 120 aa)
- RplR, Ribosomal protein L18 (COG0256): BA_RS00690 (WP_000628816.1, 120 aa)
- RplS, Ribosomal protein L19 (COG0335): BA_RS18685 (WP_001186516.1, 114 aa)
- RplT, Ribosomal protein L20 (COG0292): BA_RS22630 (WP_001138362.1, 118 aa)
- RplU, Ribosomal protein L21 (COG0261): BA_RS21985 (WP_000270907.1, 102 aa)
- RplV, Ribosomal protein L22 (COG0091): BA_RS00635 (WP_001148025.1, 113 aa)
- RplW, Ribosomal protein L23 (COG0089): BA_RS00620 (WP_001205558.1, 96 aa)
- RplX, Ribosomal protein L24 (COG0198): BA_RS00665 (WP_000558200.1, 103 aa)
- RpmA, Ribosomal protein L27 (COG0211): BA_RS21975 (WP_000944957.1, 96 aa)
- RpmB, Ribosomal protein L28 (COG0227): BA_RS18775 (WP_000124778.1, 62 aa)
- RpmC, Ribosomal protein L29 (COG0255): BA_RS00650 (WP_000855718.1, 66 aa)
- RpmD, Ribosomal protein L30/L7E (COG1841): BA_RS00700 (WP_001085234.1, 60 aa)
- RpmE, Ribosomal protein L31 (COG0254): BA_RS26275 (WP_000643433.1, 81 aa)
- RpmF, Ribosomal protein L32 (COG0333): BA_RS19110 (WP_001984764.1, 57 aa)
- RpmG, Ribosomal protein L33 (COG0267): BA_RS00530 (WP_002070160.1, 48 aa), BA_RS21115 (WP_001265616.1, 49 aa), BA_RS21485 (WP_001265617.1, 49 aa)
- RpmH, Ribosomal protein L34 (COG0230): BA_RS27060 (WP_000831901.1, 44 aa)
- RpmI, Ribosomal protein L35 (COG0291): BA_RS22635 (WP_001125945.1, 66 aa)
- RpmJ, Ribosomal protein L36 (COG0257): BA_RS00730 (WP_000868344.1, 37 aa)
Not found in this genome: RplY (COG1825)
